UMP biosynthesis via de novo pathway in Luteipulveratus halotolerans

Class: Pyrimidine metabolism. Proteins placed by automatic annotation (unreviewed entries).

Sub-pathway: (S)-dihydroorotate from bicarbonate
Step 1 of 3: carbamoyl-phosphate synthase (glutamine-hydrolyzing) (EC 6.3.5.5); glutaminase (EC 3.5.1.2). Genes: carA (VV01_09380, A0A0L6CHN4)
  hydrogencarbonate + L-glutamine + 2 ATP + H2O = carbamoyl phosphate + L-glutamate + 2 ADP + phosphate + 2 H(+) [RHEA:18633]
  L-glutamine + H2O = L-glutamate + NH4(+) [RHEA:15889]
Step 1 of 3: carbamoyl-phosphate synthase (glutamine-hydrolyzing) (EC 6.3.5.5); carbamoyl-phosphate synthase (ammonia) (EC 6.3.4.16). Genes: carB (VV01_09375, A0A0L6CHM8)
  hydrogencarbonate + L-glutamine + 2 ATP + H2O = carbamoyl phosphate + L-glutamate + 2 ADP + phosphate + 2 H(+) [RHEA:18633]
  hydrogencarbonate + NH4(+) + 2 ATP = carbamoyl phosphate + 2 ADP + phosphate + 2 H(+) [RHEA:18029]
Step 2 of 3: aspartate carbamoyltransferase (EC 2.1.3.2). Genes: pyrB (VV01_09390, A0A0L6CHW7)
  carbamoyl phosphate + L-aspartate = N-carbamoyl-L-aspartate + phosphate + H(+) [RHEA:20013]
Step 3 of 3: dihydroorotase (EC 3.5.2.3). Genes: pyrC (VV01_09385, A0A0L6CIH5)
  (S)-dihydroorotate + H2O = N-carbamoyl-L-aspartate + H(+) [RHEA:24296]

Sub-pathway: orotate from (S)-dihydroorotate (quinone route)
Step 1 of 1: dihydroorotate dehydrogenase (quinone) (EC 1.3.5.2). Genes: pyrD (VV01_12930, A0A0L6CPL2)
  (S)-dihydroorotate + a quinone = orotate + a quinol [RHEA:30187]

Sub-pathway: UMP from orotate
Step 1 of 2: orotate phosphoribosyltransferase (EC 2.4.2.10). Genes: pyrE (VV01_16175, A0A0L6CKS8), pyrE (VV01_20480, A0A0L6CMV8)
  orotidine 5'-phosphate + diphosphate = orotate + 5-phospho-alpha-D-ribose 1-diphosphate [RHEA:10380]
Step 2 of 2: orotidine-5'-phosphate decarboxylase (EC 4.1.1.23). Genes: pyrF (VV01_09370, A0A0L6CI55)
  orotidine 5'-phosphate + H(+) = UMP + CO2 [RHEA:11596]
